Organism: Zea mays CML322
Source: MaizeGDB_E2P2_CML322 E2P2 pathway table (computationally predicted pathway/genome database)

Steps:
1. L-aspartate + 2-oxoglutarate <=> oxaloacetate + L-glutamate (EC 2.6.1.1)
   enzyme: aspartate transaminase, encoded by Zm00025ab151780, Zm00025ab158040, Zm00025ab248350, Zm00025ab268610, Zm00025ab361830
2. oxaloacetate + NADH + H+ <=> (S)-malate + NAD+ (EC 1.1.1.37)
   enzyme: (S)-malate dehydrogenase (NAD(+), oxaloacetate-forming), encoded by Zm00025ab042860, Zm00025ab047620, Zm00025ab060850, Zm00025ab076530, Zm00025ab138950, Zm00025ab160610, Zm00025ab164110, Zm00025ab186190, Zm00025ab195520, Zm00025ab200740, Zm00025ab200750, Zm00025ab230250, Zm00025ab272660, Zm00025ab281800, Zm00025ab307670, Zm00025ab315500, Zm00025ab340720, Zm00025ab357030

Genes (23): Zm00025ab151780, Zm00025ab158040, Zm00025ab248350, Zm00025ab268610, Zm00025ab361830, Zm00025ab042860, Zm00025ab047620, Zm00025ab060850, Zm00025ab076530, Zm00025ab138950, Zm00025ab160610, Zm00025ab164110, Zm00025ab186190, Zm00025ab195520, Zm00025ab200740, Zm00025ab200750, Zm00025ab230250, Zm00025ab272660, Zm00025ab281800, Zm00025ab307670, Zm00025ab315500, Zm00025ab340720, Zm00025ab357030

This is the pathway L-aspartate degradation II

Identifier: MALATE-ASPARTATE-SHUTTLE-PWY
Pathway class: Generation of Precursor Metabolites and Energy
Evidence in the reference record: computational

Summary (from the reference record of this pathway):
In this eukaryotic route of aspartate degradation, aspartate is converted to malate as part of the reversible malate-aspartate shuttle. This pathway spans the mitochondrial and cytoplasmic spaces, transferring reducing equivalents across the mitochondrial membrane. It is one of several shuttle mechanisms used to transfer electrons from cytosolic NADH produced by glycolysis into the mitochondrion, because NADH itself cannot cross the inner mitochondrial membrane. Inside the mitochondrion, NADH can be oxidized by the electron transport chain to produce ATP.

In the cytosolic reactions of this shuttle shown here, oxaloacetate produced by transamination of aspartate is reduced to malate by electrons from NADH. Malate is transported into the mitochondrial matrix via the malate-α-ketoglutarate carrier. There, malate is oxidized by NAD+ back to oxaloacetate, forming NADH. Mitochondrial oxaloacetate (which also does not readily cross the inner mitochondrial membrane) is transaminated to aspartate, which can be transported back to the cytosol via the glutamate-aspartate carrier. In the cytosol, oxaloacetate is regenerated by transamination of aspartate. Because this shuttle is reversible, electrons from NADH are brought into the mitochondrion when the NADH/NAD+ ratio is higher in the cytosol than in the mitochondrial matrix. The malate-aspartate shuttle yields approximately 3 molecules of ATP per molecule of cytosolic NADH [Voet04].

In mammals, this shuttle is found in liver, heart and kidney. The malate-aspartate shuttle may be present in fungi [PMID 14622413]. In plants, however, a malate/oxaloacetate shuttle has been described [PMID 14671011].

In another route of aspartate degradation in eukaryotes and prokaryotes, aspartate is converted to the corresponding keto acid, oxaloacetate (a TCA cycle I (prokaryotic) intermediate), by the transamination reaction shown here (see pathway L-aspartate degradation I). This reversible reaction also biosynthesizes aspartate (see pathway L-aspartate biosynthesis). In addition, aspartate is a precursor for many other compounds including lysine, threonine, methionine and NAD+ (see aspartate superpathway and pathway L-aspartate biosynthesis). In mammals and most land vertebrates, aspartate can also be degraded by entering the urea cycle at the point of citrulline, and is ultimately converted to fumarate (see pathway urea cycle). In prokaryotes, aspartate can be degraded to fumarate by aspartate ammonia-lyase (see pathway L-glutamate degradation II).
